EMBL GEMs Thermanaerovibrio acidaminovorans DSM 6589: Exchange and demand reactions
Organism: Thermanaerovibrio acidaminovorans DSM 6589
110 reactions.

Boundary reactions, extracellular space, both ways: D-Glucose; H2O; 2,3-diaminopropionate; H+; 2-Phosphoglycolate; L-Leucine; 3-Methylbutanoic acid; 3-Oxoadipate; L-alanine-D-glutamate-meso-2,6-diaminoheptanedioate; 4-Aminobenzoate; L-Alanine; Chloride; L Arabinitol; 4-Aminobutanoate; Acetaldehyde; Acetate; Choline; Phosphate; Ammonium; Adenine; L-Malate; D-Alanyl-D-alanine; L-Asparagine; D-Alanine; L-Glutamine; Glycine; L-Serine; L-Threonine; L-Arginine; Allantoin; Cys-Gly; N-Acetyl-D-glucosamine(anhydrous)N-Acetylmuramic acid; Fe3+; L-Lysine; L-Aspartate; Potassium; L-Proline; Methanol; Butyrate (n-C4:0); Benzoate; Calcium; Citrate; Magnesium; Mn2+; Co2+; Zinc; Formate; Oxalate; CO2; Cu2+; O2; L-Glutamate; Decanoate (n-C10:0); Deoxyribose; D-Serine; Phosphoethanolamine KDO(2)-lipid (A); Ethanolamine; Ethanesulfonate; Ethanol; H2; Fe2+; Enterochelin; Fe-enterobactin; D-Fructose; Galactitol; Reduced glutathione; D-Glucuronate; D-Glyceraldehyde; Glycine betaine; Glycolate; Glycerol; 4-Amino-4-deoxy-L-arabinose modified core oligosaccharide lipid A (G. metallireducens, variant 1); 4-Amino-4-deoxy-L-arabinose modified core oligosaccharide lipid A (G. metallireducens, variant 2); Guanine; Hydrogen sulfide; Protoheme; L-Histidine; 4-Hydroxyphenylacetate; Hypoxanthine; L-Isoleucine; Indole; KDO(2)-lipid IV(A); L-alanine-L-glutamate; L-Lactate; D-Mannose; Molybdate; Undecaprenyl-diphospho-N-acetylmuramoyl-(N-acetylglucosamine)-L-ala-D-glu-meso-2,6-diaminopimeloyl-D-ala-D-ala; Undecaprenyl diphosphate; Nitrous oxide; Nitrogen; Nitrite; Nitrate; Undecaprenyl diphosphate galactose-rhamnose-mannose-abequose-acetyl; Octanoate (n-C8:0); Propionate (n-C3:0); Pyruvate; Sulfate; Urate; L-Valine; Spermidine; Urea; Sulfur; Toluene; Undecaprenyl phosphate; Uracil; Xanthine.

Boundary reactions, cytosol, leaves the system: 4-Hydroxy-benzyl alcohol; 5'-deoxyribose; Bis-molybdopterin guanine dinucleotide; Siroheme.